Riboflavin/FAD biosynthesis in Rhodoblastus SSC7

Genome GCA_013693735.1 (Alphaproteobacteria); 7 of 12 orthologous groups present.

- ribA, GTP cyclohydrolase II (COG0807; EC 3.5.4.25): HZY79_00235 (QLP98612.1, 368 aa), HZY79_05910 (QLP97017.1, 685 aa)
- RibD1, Diaminohydroxyphosphoribosylaminopyrimidine deaminase (COG0117; EC 3.5.4.26): HZY79_14505 (QLP98341.1, 584 aa)
- RibD2, 5-amino-6-(5-phosphoribosylamino)uracil reductase (COG1985; EC 1.1.1.193): HZY79_00240 (QLP96132.1, 225 aa), HZY79_14505 (QLP98341.1, 584 aa)
- RibB, 3,4-dihydroxy-2-butanone 4-phosphate synthase (COG0108; EC 4.1.99.12): HZY79_00235 (QLP98612.1, 368 aa), HZY79_05910 (QLP97017.1, 685 aa)
- RibE, 6,7-dimethyl-8-ribityllumazine synthase (COG0054; EC 2.5.1.78): HZY79_14470 (QLP98335.1, 179 aa)
- RibC, Riboflavin synthase (COG0307; EC 2.5.1.9): HZY79_14505 (QLP98341.1, 584 aa)
- RibF1, FAD synthase (COG0196; EC 2.7.7.2): HZY79_03975 (QLP96717.1, 362 aa)
Not found in this genome: gch3 (COG2429), ArfB (COG1402), RibCA (COG1731), RifK (COG1339), RibL (COG0615)
